Organism: Streptococcus symci. Proteins placed by automatic annotation (unreviewed entries).

Sub-pathway: 2-oxobutanoate from L-threonine
Step 1 of 1: threonine ammonia-lyase (EC 4.3.1.19). Genes: ilvA (FJN11_01295, A0A501PDI2)
  L-threonine = 2-oxobutanoate + NH4(+) [RHEA:22108]

Sub-pathway: L-isoleucine from 2-oxobutanoate
Step 1 of 4: acetolactate synthase (EC 2.2.1.6). Genes: FJN11_01280 (A0A501PDC1), ilvN (FJN11_01285, A0A501PE90)
  2 pyruvate + H(+) = (2S)-2-acetolactate + CO2 [RHEA:25249]
Step 2 of 4: ketol-acid reductoisomerase (NADP(+)) (EC 1.1.1.86); ketol-acid reductoisomerase [NAD(P)(+)] (EC 1.1.1.383). Genes: ilvC (FJN11_01290, A0A501PDZ2)
  (2R)-2,3-dihydroxy-3-methylbutanoate + NADP(+) = (2S)-2-acetolactate + NADPH + H(+) [RHEA:22068]
  (2R,3R)-2,3-dihydroxy-3-methylpentanoate + NADP(+) = (S)-2-ethyl-2-hydroxy-3-oxobutanoate + NADPH + H(+) [RHEA:13493]
Step 3 of 4: dihydroxy-acid dehydratase (EC 4.2.1.9). Genes: ilvD (FJN11_09825, A0A501P7I7)
  (2R)-2,3-dihydroxy-3-methylbutanoate = 3-methyl-2-oxobutanoate + H2O [RHEA:24809]
  (2R,3R)-2,3-dihydroxy-3-methylpentanoate = (S)-3-methyl-2-oxopentanoate + H2O [RHEA:27694]
Step 4 of 4: branched-chain-amino-acid transaminase (EC 2.6.1.42). Genes: FJN11_03450 (A0A501PDV9)
  L-valine + 2-oxoglutarate = 3-methyl-2-oxobutanoate + L-glutamate [RHEA:24813]
  L-leucine + 2-oxoglutarate = 4-methyl-2-oxopentanoate + L-glutamate [RHEA:18321]
  L-isoleucine + 2-oxoglutarate = (S)-3-methyl-2-oxopentanoate + L-glutamate [RHEA:24801]

Pathway: L-isoleucine biosynthesis (amino-acid biosynthesis) in Streptococcus symci.
